ADP-L-glycero-beta-D-manno-heptose biosynthesis in Trinickia violacea

Class: Nucleotide-sugar biosynthesis. Proteins placed by automatic annotation (unreviewed entries).

Sub-pathway: ADP-L-glycero-beta-D-manno-heptose from D-glycero-beta-D-manno-heptose 7-phosphate
Step 4 of 4: ADP-glyceromanno-heptose 6-epimerase (EC 5.1.3.20). Genes: rfaD (FAZ95_16175, A0A4P8IRB1)
  ADP-D-glycero-beta-D-manno-heptose = ADP-L-glycero-beta-D-manno-heptose [RHEA:17577]
